Roseitalea-porphyridii (paromita98/RECONSTRUCTION-OF-GENOME-SCALE-METABOLIC-MODEL): limonene degradation IV (anaerobic)
Organism: Roseitalea porphyridii
24 reactions and 16 genes.

1. 2,5-dioxopentanoate:NADP+ 5-oxidoreductase (rxn00196_c0), EC 1.2.1.3, 1.1.1.70
   H2O + NADP + 2,5-Dioxopentanoate <=> 2 H+ + 2-Oxoglutarate + NADPH  (cytosol)
   Genes: NZ_CP036532_1_1265319_1264015 or NZ_CP036532_1_2038252_2039673 or NZ_CP036532_1_2249264_2247795 or NZ_CP036532_1_2904994_2906442 or NZ_CP036532_1_3110084_3108684 or NZ_CP036532_1_3247791_3246301 or NZ_CP036532_1_3283739_3282312 or NZ_CP036532_1_577726_579150 or NZ_CP036532_1_674118_675515 or NZ_CP036532_1_830655_829297

2. Acetaldehyde:NAD+ oxidoreductase (rxn00506_c0), EC 1.2.1.3, 1.1.1.70
   H2O + NAD + Acetaldehyde => 2 H+ + NADH + Acetate  (cytosol)
   Genes: NZ_CP036532_1_1265328_1263973 or NZ_CP036532_1_2038273_2039709 or NZ_CP036532_1_2249264_2247795 or NZ_CP036532_1_2904994_2906442 or NZ_CP036532_1_3110084_3108684 or NZ_CP036532_1_3247791_3246301 or NZ_CP036532_1_3283718_3282306 or NZ_CP036532_1_577735_579153 or NZ_CP036532_1_674118_675515

3. 3-aminopropanal:NAD+ oxidoreductase (rxn00653_c0), EC 1.2.1.3, 1.1.1.70
   2 H+ + NADH + beta-Alanine <=> H2O + NAD + 3-Aminopropanal  (cytosol)
   Genes: NZ_CP036532_1_1265328_1263973 or NZ_CP036532_1_2038273_2039709 or NZ_CP036532_1_2249264_2247795 or NZ_CP036532_1_2904994_2906442 or NZ_CP036532_1_3110084_3108684 or NZ_CP036532_1_3247791_3246301 or NZ_CP036532_1_3283718_3282306 or NZ_CP036532_1_577735_579153 or NZ_CP036532_1_674118_675515

4. D-Glyceraldehyde:NAD+ oxidoreductase (rxn01286_c0), EC 1.2.1.3, 1.1.1.70
   H2O + NAD + D-Glyceraldehyde => 2 H+ + NADH + Glycerate  (cytosol)
   Genes: NZ_CP036532_1_1265319_1264015 or NZ_CP036532_1_2038252_2039673 or NZ_CP036532_1_2249264_2247795 or NZ_CP036532_1_2904994_2906442 or NZ_CP036532_1_3110084_3108684 or NZ_CP036532_1_3247791_3246301 or NZ_CP036532_1_3283739_3282312 or NZ_CP036532_1_577735_579153 or NZ_CP036532_1_674118_675515

5. 4-Aminobutyraldehyde:NAD+ oxidoreductase (rxn01459_c0), EC 1.2.1.3, 1.1.1.70
   H2O + NADP + 4-Aminobutanal => 2 H+ + NADPH + GABA  (cytosol)
   Genes: NZ_CP036532_1_1265319_1264015 or NZ_CP036532_1_2038252_2039673 or NZ_CP036532_1_2249264_2247795 or NZ_CP036532_1_2904994_2906442 or NZ_CP036532_1_3110084_3108684 or NZ_CP036532_1_3247791_3246301 or NZ_CP036532_1_3283739_3282312 or NZ_CP036532_1_577735_579153 or NZ_CP036532_1_674118_675515

6. 4-aminobutanal:NAD+ 1-oxidoreductase (rxn01851_c0), EC 1.2.1.3, 1.1.1.70
   H2O + NAD + 4-Aminobutanal => 2 H+ + NADH + GABA  (cytosol)
   Genes: NZ_CP036532_1_1265319_1264015 or NZ_CP036532_1_2038252_2039673 or NZ_CP036532_1_2249264_2247795 or NZ_CP036532_1_2904994_2906442 or NZ_CP036532_1_3110084_3108684 or NZ_CP036532_1_3247791_3246301 or NZ_CP036532_1_3283739_3282312 or NZ_CP036532_1_577735_579153 or NZ_CP036532_1_674118_675515

7. Indole-3-acetaldehyde:NAD+ oxidoreductase (rxn01937_c0), EC 1.2.1.3, 1.1.1.70
   H2O + NAD + Indoleacetaldehyde <=> 2 H+ + NADH + Indoleacetate  (cytosol)
   Genes: NZ_CP036532_1_1265319_1264015 or NZ_CP036532_1_2038252_2039673 or NZ_CP036532_1_2249264_2247795 or NZ_CP036532_1_2904994_2906442 or NZ_CP036532_1_3110084_3108684 or NZ_CP036532_1_3247791_3246301 or NZ_CP036532_1_3283739_3282312 or NZ_CP036532_1_577735_579153 or NZ_CP036532_1_674118_675515

8. 2-Propyn-1-al:NAD+ oxidoreductase (rxn02106_c0), EC 1.2.1.3, 1.1.1.70
   H2O + NAD + 2-Propyn-1-al <=> 2 H+ + NADH + Propynoate  (cytosol)
   Genes: NZ_CP036532_1_1265319_1264015 or NZ_CP036532_1_2038252_2039673 or NZ_CP036532_1_2249264_2247795 or NZ_CP036532_1_2904994_2906442 or NZ_CP036532_1_3110084_3108684 or NZ_CP036532_1_3247791_3246301 or NZ_CP036532_1_3283739_3282312 or NZ_CP036532_1_577735_579153 or NZ_CP036532_1_674118_675515

9. D-Glucuronolactone:NAD+ oxidoreductase (rxn02122_c0), EC 1.2.1.3, 1.1.1.70
   2 H2O + NAD + Glucurone => 3 H+ + NADH + D-Glucarate  (cytosol)
   Genes: NZ_CP036532_1_1265319_1264015 or NZ_CP036532_1_2038252_2039673 or NZ_CP036532_1_2249264_2247795 or NZ_CP036532_1_2904994_2906442 or NZ_CP036532_1_3110084_3108684 or NZ_CP036532_1_3247791_3246301 or NZ_CP036532_1_3283739_3282312 or NZ_CP036532_1_577735_579153 or NZ_CP036532_1_674118_675515

10. 4-Trimethylammoniobutanal:NAD+ 1-oxidoreductase (rxn02350_c0), EC 1.2.1.47
   H2O + NAD + 4-Trimethylammoniobutanal <=> 2 H+ + NADH + gamma-butyrobetaine  (cytosol)
   Genes: NZ_CP036532_1_1265301_1263973 or NZ_CP036532_1_2038252_2039673 or NZ_CP036532_1_2249264_2247795 or NZ_CP036532_1_2904994_2906442 or NZ_CP036532_1_3110084_3108684 or NZ_CP036532_1_3247791_3246301 or NZ_CP036532_1_3283718_3282306 or NZ_CP036532_1_577735_579153 or NZ_CP036532_1_674118_675515 or NZ_CP036532_1_830646_829276

11. 3,4-Dihydroxyphenylacetaldehyde:NAD+ oxidoreductase (rxn02364_c0), EC 1.2.1.3, 1.1.1.70
   H2O + NAD + Protocatechuatealdehyde <=> 2 H+ + NADH + Homoprotocatechuate  (cytosol)
   Genes: NZ_CP036532_1_1265328_1263973 or NZ_CP036532_1_2038273_2039709 or NZ_CP036532_1_2249264_2247795 or NZ_CP036532_1_2904994_2906442 or NZ_CP036532_1_3110084_3108684 or NZ_CP036532_1_3247791_3246301 or NZ_CP036532_1_3283739_3282312 or NZ_CP036532_1_577726_579150 or NZ_CP036532_1_674118_675515

12. (S)-Methylmalonate semialdehyde:NAD+ oxidoreductase (rxn02729_c0), EC 1.2.1.3, 1.1.1.70
   H2O + NAD + 3-Oxo-2-methylpropanoate <=> 2 H+ + NADH + Methylmalonate  (cytosol)
   Genes: NZ_CP036532_1_1265319_1264015 or NZ_CP036532_1_2038252_2039673 or NZ_CP036532_1_2249264_2247795 or NZ_CP036532_1_2904994_2906442 or NZ_CP036532_1_3110084_3108684 or NZ_CP036532_1_3247791_3246301 or NZ_CP036532_1_3283739_3282312 or NZ_CP036532_1_577735_579153 or NZ_CP036532_1_674118_675515

13. Perillyl-alcohol:NAD+ oxidoreductase (rxn02772_c0), EC 1.1.1.144
   NAD + Perillyl alcohol <=> H+ + NADH + Perillaldehyde  (cytosol)

14. Aldehyde:NAD+ oxidoreductase (rxn04234_c0), EC 1.2.1.3, 1.1.1.70
   H2O + NAD + Perillaldehyde <=> 2 H+ + NADH + Perillic acid  (cytosol)
   Genes: NZ_CP036532_1_1265319_1264015 or NZ_CP036532_1_2038252_2039673 or NZ_CP036532_1_2249264_2247795 or NZ_CP036532_1_2904994_2906442 or NZ_CP036532_1_3110084_3108684 or NZ_CP036532_1_3247791_3246301 or NZ_CP036532_1_3283739_3282312 or NZ_CP036532_1_577735_579153 or NZ_CP036532_1_674118_675515

15. Imidazole acetaldehyde:NAD+ oxidoreductase (rxn02853_c0), EC 1.2.1.3, 1.1.1.70
   H2O + NAD + Imidazole acetaldehyde <=> 2 H+ + NADH + 4-Imidazoleacetate  (cytosol)
   Genes: NZ_CP036532_1_1265319_1264015 or NZ_CP036532_1_2038252_2039673 or NZ_CP036532_1_2249264_2247795 or NZ_CP036532_1_2904994_2906442 or NZ_CP036532_1_3110084_3108684 or NZ_CP036532_1_3247791_3246301 or NZ_CP036532_1_3283739_3282312 or NZ_CP036532_1_577735_579153 or NZ_CP036532_1_674118_675515

16. 3alpha,7alpha-Dihydroxy-5beta-cholestan-26-al:NAD+ oxidoreductase (rxn03106_c0), EC 1.2.1.3, 1.1.1.70
   H2O + NAD + 3alpha,7alpha-Dihydroxy-5beta-cholestan-26-al <=> 2 H+ + NADH + 3alpha,7alpha-Dihydroxy-5beta-cholestanate  (cytosol)
   Genes: NZ_CP036532_1_1265319_1264015 or NZ_CP036532_1_2038252_2039673 or NZ_CP036532_1_2249264_2247795 or NZ_CP036532_1_2904994_2906442 or NZ_CP036532_1_3110084_3108684 or NZ_CP036532_1_3247791_3246301 or NZ_CP036532_1_3283739_3282312 or NZ_CP036532_1_577735_579153 or NZ_CP036532_1_674118_675515

17. 3,4-Dihydroxymandelaldehyde:NAD+ oxidoreductase (rxn03335_c0), EC 1.2.1.3, 1.1.1.70
   H2O + NAD + 3,4-Dihydroxymandelaldehyde <=> 2 H+ + NADH + Dihydroxymandelic acid  (cytosol)
   Genes: NZ_CP036532_1_1265328_1263973 or NZ_CP036532_1_2038273_2039709 or NZ_CP036532_1_2249264_2247795 or NZ_CP036532_1_2904994_2906442 or NZ_CP036532_1_3110084_3108684 or NZ_CP036532_1_3247791_3246301 or NZ_CP036532_1_3283718_3282306 or NZ_CP036532_1_577735_579153 or NZ_CP036532_1_674118_675515

18. 3-Methoxy-4-hydroxyphenylglycolaldehyde:NAD+ oxidoreductase (rxn03343_c0), EC 1.2.1.3, 1.1.1.70
   H2O + NAD + 3-Methoxy-4-hydroxyphenylglycolaldehyde <=> 2 H+ + NADH + Vanillylmandelic acid  (cytosol)
   Genes: NZ_CP036532_1_1265328_1263973 or NZ_CP036532_1_2038273_2039709 or NZ_CP036532_1_2249264_2247795 or NZ_CP036532_1_2904994_2906442 or NZ_CP036532_1_3110084_3108684 or NZ_CP036532_1_3247791_3246301 or NZ_CP036532_1_3283718_3282306 or NZ_CP036532_1_577735_579153 or NZ_CP036532_1_674118_675515

19. 5-Hydroxyindoleacetaldehyde:NAD+ oxidoreductase (rxn03354_c0), EC 1.2.1.3, 1.1.1.70
   H2O + NAD + 5-Hydroxyindoleacetaldehyde <=> 2 H+ + NADH + 5-Hydroxyindoleacetate  (cytosol)
   Genes: NZ_CP036532_1_1265319_1264015 or NZ_CP036532_1_2038252_2039673 or NZ_CP036532_1_2249264_2247795 or NZ_CP036532_1_2904994_2906442 or NZ_CP036532_1_3110084_3108684 or NZ_CP036532_1_3247791_3246301 or NZ_CP036532_1_3283739_3282312 or NZ_CP036532_1_577735_579153 or NZ_CP036532_1_674118_675515

20. N4-Acetylaminobutanal:NAD+ oxidoreductase (rxn03423_c0), EC 1.2.1.3, 1.1.1.70
   H2O + NAD + N4-Acetylaminobutanal <=> 2 H+ + NADH + 4-Acetamidobutanoate  (cytosol)
   Genes: NZ_CP036532_1_1265319_1264015 or NZ_CP036532_1_2038252_2039673 or NZ_CP036532_1_2249264_2247795 or NZ_CP036532_1_2904994_2906442 or NZ_CP036532_1_3110084_3108684 or NZ_CP036532_1_3247791_3246301 or NZ_CP036532_1_3283739_3282312 or NZ_CP036532_1_577735_579153 or NZ_CP036532_1_674118_675515

21. Chloroacetaldehyde:NAD+ oxidoreductase (rxn03598_c0), EC 1.2.1.3, 1.1.1.70
   H2O + NAD + 2-Chloroethanal <=> 2 H+ + NADH + Chloroacetic acid  (cytosol)
   Genes: NZ_CP036532_1_1265319_1264015 or NZ_CP036532_1_2038252_2039673 or NZ_CP036532_1_2249264_2247795 or NZ_CP036532_1_2904994_2906442 or NZ_CP036532_1_3110084_3108684 or NZ_CP036532_1_3247791_3246301 or NZ_CP036532_1_3283739_3282312 or NZ_CP036532_1_577735_579153 or NZ_CP036532_1_674118_675515

22. 1-octanal dehydrogenase (NAD+) (rxn09975_c0), EC 1.2.1.3, 1.1.1.70
   H2O + NAD + octanal <=> 2 H+ + NADH + octanoate  (cytosol)
   Genes: NZ_CP036532_1_1265319_1264015 or NZ_CP036532_1_2038252_2039673 or NZ_CP036532_1_2249264_2247795 or NZ_CP036532_1_2904994_2906442 or NZ_CP036532_1_3110084_3108684 or NZ_CP036532_1_3247791_3246301 or NZ_CP036532_1_3283739_3282312 or NZ_CP036532_1_577735_579153 or NZ_CP036532_1_674118_675515

23. fatty aldehyde dehydrogenase (rxn19124_c0), EC 1.2.1.3, 1.1.1.70
   H2O + NAD + 1-Octanal <=> 2 H+ + NADH + octanoate  (cytosol)
   Genes: NZ_CP036532_1_1265319_1264015 or NZ_CP036532_1_2038252_2039673 or NZ_CP036532_1_2249264_2247795 or NZ_CP036532_1_2904994_2906442 or NZ_CP036532_1_3110084_3108684 or NZ_CP036532_1_3247791_3246301 or NZ_CP036532_1_3283739_3282312 or NZ_CP036532_1_577735_579153 or NZ_CP036532_1_674118_675515

24. 3-Butyn-1-al:NAD+ oxidoreductase (rxn33160_c0), EC 1.2.1.3, 1.1.1.70
   H2O + NAD + 3-Butyn-1-al <=> 2 H+ + NADH + 3-Butynoate  (cytosol)
   Genes: NZ_CP036532_1_1265319_1264015 or NZ_CP036532_1_2038252_2039673 or NZ_CP036532_1_2249264_2247795 or NZ_CP036532_1_2904994_2906442 or NZ_CP036532_1_3110084_3108684 or NZ_CP036532_1_3247791_3246301 or NZ_CP036532_1_3283739_3282312 or NZ_CP036532_1_577735_579153 or NZ_CP036532_1_674118_675515